L-leucine biosynthesis in Phytophthora sojae strain P6497

Class: Amino-acid biosynthesis. Proteins placed by automatic annotation (unreviewed entries).

Sub-pathway: L-leucine from 3-methyl-2-oxobutanoate
Step 3 of 4: 3-isopropylmalate dehydrogenase (EC 1.1.1.85). Genes: PHYSODRAFT_355974 (G5A7Q7)
  (2R,3S)-3-isopropylmalate + NAD(+) = 4-methyl-2-oxopentanoate + CO2 + NADH [RHEA:32271]

Not placed at a step:
Other members. Genes: PHYSODRAFT_552331 (G4YMI5)
